# Nutrient uptake > metal homeostasis > copper > regulation > copper homeostasis co-regulator (KIN17)

Organism: Anthoceros agrestis
Source: MapMan bin assignment (PLAZA 5.0)

Genes assigned to this bin (1):
- AagrBONN_evm.TU.Sc2ySwM_368.2590

Identifier: 25.4.3.1.2
Parent bin: Nutrient uptake > metal homeostasis > copper > regulation
